Chorismate biosynthesis in Candidatus Planktophila vernalis

Class: Metabolic intermediate biosynthesis. Proteins placed by automatic annotation (unreviewed entries).

Sub-pathway: chorismate from D-erythrose 4-phosphate and phosphoenolpyruvate
Step 1 of 7: 3-deoxy-7-phosphoheptulonate synthase (EC 2.5.1.54). Genes: A7sIIA15_04420 (A0A249KTL4)
  D-erythrose 4-phosphate + phosphoenolpyruvate + H2O = 7-phospho-2-dehydro-3-deoxy-D-arabino-heptonate + phosphate [RHEA:14717]
Step 2 of 7: 3-dehydroquinate synthase (EC 4.2.3.4). Genes: aroB (A7sIIA15_03405, A0A249KT92)
  7-phospho-2-dehydro-3-deoxy-D-arabino-heptonate = 3-dehydroquinate + phosphate [RHEA:21968]
Step 3 of 7: 3-dehydroquinate dehydratase (EC 4.2.1.10). Genes: aroQ (A7sIIA15_03410, A0A249KT34)
  3-dehydroquinate = 3-dehydroshikimate + H2O [RHEA:21096]
Step 4 of 7: shikimate dehydrogenase (NADP(+)) (EC 1.1.1.25). Genes: A7sIIA15_03385 (A0A249KT20)
  shikimate + NADP(+) = 3-dehydroshikimate + NADPH + H(+) [RHEA:17737]
Step 5 of 7: shikimate kinase (EC 2.7.1.71). Genes: aroK (A7sIIA15_03400, A0A249KT19)
  shikimate + ATP = 3-phosphoshikimate + ADP + H(+) [RHEA:13121]
Step 6 of 7: 3-phosphoshikimate 1-carboxyvinyltransferase (EC 2.5.1.19). Genes: aroA (A7sIIA15_01320, A0A249KRW2)
  3-phosphoshikimate + phosphoenolpyruvate = 5-O-(1-carboxyvinyl)-3-phosphoshikimate + phosphate [RHEA:21256]
Step 7 of 7: chorismate synthase (EC 4.2.3.5). Genes: aroC (A7sIIA15_03395, A0A249KSY1)
  5-O-(1-carboxyvinyl)-3-phosphoshikimate = chorismate + phosphate [RHEA:21020]
